Organism: Paranoxybacillus vitaminiphilus. Proteins placed by automatic annotation (unreviewed entries).

Member: aldose 1-epimerase (EC 5.1.3.3). Genes: B0I26_10410 (A0A327YQG7)
  alpha-D-glucose = beta-D-glucose [RHEA:10264]

Pathway: hexose metabolism (carbohydrate metabolism) in Paranoxybacillus vitaminiphilus.
